Organism: Nakamurella flava. Proteins placed by automatic annotation (unreviewed entries).

Sub-pathway: isopentenyl diphosphate from 1-deoxy-D-xylulose 5-phosphate
Step 1 of 6: 1-deoxy-D-xylulose-5-phosphate reductoisomerase (EC 1.1.1.267). Genes: dxr (FDO65_04870, A0A4U6QPL5)
  2-C-methyl-D-erythritol 4-phosphate + NADP(+) = 1-deoxy-D-xylulose 5-phosphate + NADPH + H(+) [RHEA:13717]
Step 3 of 6: 4-(cytidine 5'-diphospho)-2-C-methyl-D-erythritol kinase (EC 2.7.1.148). Genes: ispE (FDO65_09490, A0A4U6QNM7)
  4-CDP-2-C-methyl-D-erythritol + ATP = 4-CDP-2-C-methyl-D-erythritol 2-phosphate + ADP + H(+) [RHEA:18437]
Step 4 of 6: 2-C-methyl-D-erythritol 2,4-cyclodiphosphate synthase (EC 4.6.1.12). Genes: ispF (FDO65_13520, A0A4U6QET0)
  4-CDP-2-C-methyl-D-erythritol 2-phosphate = 2-C-methyl-D-erythritol 2,4-cyclic diphosphate + CMP [RHEA:23864]
Step 5 of 6: (E)-4-hydroxy-3-methylbut-2-enyl-diphosphate synthase (flavodoxin) (EC 1.17.7.3). Genes: ispG (FDO65_04860, A0A4U6QN75)
  (2E)-4-hydroxy-3-methylbut-2-enyl diphosphate + oxidized [flavodoxin] + H2O + 2 H(+) = 2-C-methyl-D-erythritol 2,4-cyclic diphosphate + reduced [flavodoxin] [RHEA:43604]
Step 6 of 6: 4-hydroxy-3-methylbut-2-enyl diphosphate reductase (EC 1.17.7.4). Genes: ispH (FDO65_08770, A0A4U6QM22)
  dimethylallyl diphosphate + 2 oxidized [2Fe-2S]-[ferredoxin] + H2O = (2E)-4-hydroxy-3-methylbut-2-enyl diphosphate + 2 reduced [2Fe-2S]-[ferredoxin] + 2 H(+) [RHEA:24825]
  isopentenyl diphosphate + 2 oxidized [2Fe-2S]-[ferredoxin] + H2O = (2E)-4-hydroxy-3-methylbut-2-enyl diphosphate + 2 reduced [2Fe-2S]-[ferredoxin] + 2 H(+) [RHEA:24488]

Pathway: isopentenyl diphosphate biosynthesis via DXP pathway (isoprenoid biosynthesis) in Nakamurella flava.
